One subsystem of Path2Models BMID000000141184, a genome-scale metabolic model of Hyphomicrobium sp. (strain MC1): 27 reactions and 40 genes.
The model assigns no subsystems; reactions are grouped by the KEGG pathway of their KEGG reaction, so a group may be only a fragment of its pathway. Arrows are two-way because the pipeline did not curate directions.

- ATP + L-aspartate(1-) <-> 4-phosphonato-L-aspartic acid(2-) + ADP in the intracellular. ATP:L-aspartate 4-phosphotransferase (EC 2.7.2.4), encoded by HYPMC_4903 or MetaCyc_GJ7O_4919_MONOMER. KEGG R00480.
- H(+) + 4-phosphonato-L-aspartic acid(2-) + NADPH <-> L-aspartate 4-semialdehyde + NADP(+) + phosphate in the intracellular. L-Aspartate-4-semialdehyde:NADP+ oxidoreductase (phosphorylating) (EC 1.2.1.11), encoded by HYPMC_4629 or MetaCyc_GJ7O_4641_MONOMER. KEGG R02291.
- H(+) + NADH(2-) + L-aspartate 4-semialdehyde <-> L-homoserine zwitterion + NAD(+) in the intracellular. L-Homoserine:NAD+ oxidoreductase (EC 1.1.1.3), encoded by HYPMC_2499. KEGG R01773.
- H(+) + L-aspartate 4-semialdehyde + NADPH <-> L-homoserine zwitterion + NADP(+) in the intracellular. L-homoserine:NADP+ oxidoreductase (EC 1.1.1.3), encoded by HYPMC_2499 or MetaCyc_GJ7O_2502_MONOMER. KEGG R01775.
- CoA + O-acetyl-L-homoserine zwitterion <-> acetyl-CoA(4-) + L-homoserine zwitterion in the intracellular. Acetyl-CoA:L-homoserine O-acetyltransferase (EC 2.3.1.31), encoded by HYPMC_4073 or MetaCyc_GJ7O_4081_MONOMER. KEGG R01776.
- CoA + O-acetyl-L-serine zwitterion <-> acetyl-CoA(4-) + L-serine in the intracellular. acetyl-CoA:L-serine O-acetyltransferase (EC 2.3.1.30), encoded by HYPMC_0148 or HYPMC_2110 or HYPMC_3634 or MetaCyc_GJ7O_146_MONOMER or MetaCyc_GJ7O_2112_MONOMER or MetaCyc_GJ7O_3642_MONOMER. KEGG R00586.
- 2-aminoacrylic acid + H2O <-> L-serine in the intracellular. L-Serine hydro-lyase (EC 4.3.1.17), encoded by HYPMC_1862. KEGG R00590.
- S-methyl-5-thio-alpha-D-ribose 1-phosphate(2-) <-> S-methyl-5-thio-D-ribulose 1-phosphate(2-) in the intracellular. 5-Methylthio-5-deoxy-D-ribose-1-phosphate ketol-isomerase (EC 5.3.1.23), encoded by HYPMC_0921 or MetaCyc_GJ7O_922_MONOMER. KEGG R04420.
- adenine + S-methyl-5-thio-alpha-D-ribose 1-phosphate(2-) <-> 5'-S-methyl-5'-thioadenosine + phosphate in the intracellular. S-methyl-5'-thioadenosine:phosphate S-methyl-5-thio-alpha-D-ribosyl-transferase (EC 2.4.2.28), encoded by HYPMC_0916 or MetaCyc_GJ7O_917_MONOMER. KEGG R01402.
- H2O + L-cystathionine dizwitterion <-> homocysteine zwitterion + NH4(+) + pyruvate in the intracellular. L-cystathionine L-homocysteine-lyase (deaminating; pyruvate-forming) (EC 4.4.1.8), encoded by HYPMC_2428 or MetaCyc_GJ7O_2428_MONOMER. KEGG R01286.
- O-succinyl-L-homoserinate(1-) + hydrogen sulfide <-> homocysteine zwitterion + succinate(2-) in the intracellular. O4-succinyl-L-homoserine:hydrogen sulfide S-(3-amino-3-carboxypropyl)transferase (EC 2.5.1.-, 2.5.1.48, 4.2.99.9), encoded by HYPMC_0031 or MetaCyc_GJ7O_26_MONOMER. KEGG R01288.
- S-adenosyl-L-homocysteine + H2O <-> homocysteine zwitterion + adenosine in the intracellular. S-Adenosyl-L-homocysteine hydrolase (EC 3.3.1.1), encoded by HYPMC_0559 or MetaCyc_GJ7O_553_MONOMER. KEGG R00192.
- O-acetyl-L-homoserine zwitterion + hydrogen sulfide <-> homocysteine zwitterion + acetate in the intracellular. O-acetyl-L-homoserine:hydrogen sulfide S-(3-amino-3-carboxypropyl)transferase (EC 2.5.1.49, 4.2.99.10, 4.2.99.8), encoded by HYPMC_2503 or MetaCyc_GJ7O_2506_MONOMER. KEGG R01287.
- acetate + L-cysteine zwitterion <-> O-acetyl-L-serine zwitterion + hydrogen sulfide in the intracellular. O3-acetyl-L-serine:hydrogen-sulfide 2-amino-2-carboxyethyltransferase (EC 2.5.1.47, 2.5.1.49, 2.5.1.65, 4.2.99.8), encoded by HYPMC_3689 or HYPMC_4748 or MetaCyc_GJ7O_3697_MONOMER or MetaCyc_GJ7O_4761_MONOMER. KEGG R00897.
- H(+) + S-sulfo-L-cysteine + acetate <-> trioxidosulfanidosulfate(1-) + O-acetyl-L-serine zwitterion in the intracellular. O3-Acetyl-L-serine acetate-lyase (adding hydrogen sulfide) (EC 2.5.1.47, 2.5.1.48), encoded by MetaCyc_GJ7O_3697_MONOMER or MetaCyc_GJ7O_4761_MONOMER. KEGG R03132.
- pyruvate + trioxidosulfanidosulfate(1-) <-> 3-mercaptopyruvate + HSO(3)(-) in the intracellular. 3-Mercaptopyruvate:cyanide sulfurtransferase (EC 2.8.1.2), encoded by HYPMC_2938 or HYPMC_3675. KEGG R03105.
- 2-oxoglutarate + L-cysteine zwitterion <-> 3-mercaptopyruvate + glutamate(1-) in the intracellular. L-cysteine:2-oxoglutarate aminotransferase (EC 2.6.1.1), encoded by HYPMC_0970. KEGG R00896.
- 2-oxoglutarate + L-cysteine zwitterion <-> 3-mercaptopyruvate + L-glutamate in the intracellular. L-Cysteine:2-oxoglutarate aminotransferase (EC 2.6.1.1, 2.6.1.3), encoded by HYPMC_0970. KEGG R00895.
- 2-oxoglutarate + L-cysteate(1-) <-> 3-sulfonatopyruvate(2-) + L-glutamate in the intracellular. L-cysteate:2-oxoglutarate aminotransferase (EC 2.6.1.1), encoded by HYPMC_0970 or MetaCyc_GJ7O_972_MONOMER. KEGG R02433.
- 2-oxoglutarate + 3-sulfino-L-alanine <-> 3-sulfinyl-pyruvate + L-glutamate in the intracellular. 3-sulfino-L-alanine:2-oxoglutarate aminotransferase (EC 2.6.1.-, 2.6.1.1), encoded by HYPMC_0970. KEGG R02619.
- H(+) + thioredoxin + trioxidosulfanidosulfate(1-) + O-acetyl-L-homoserine zwitterion <-> homocysteine zwitterion + thioredoxin disulfide + acetate + HSO(3)(-) in the intracellular. O-acetyl-L-homoserine acetate-lyase (L-homocysteine forming) (EC 2.5.1.49), encoded by HYPMC_2503. KEGG R02026.
- L-methionine zwitterion + (6S)-5,6,7,8-tetrahydrofolate <-> homocysteine zwitterion + 5-methyltetrahydrofolate(2-) in the intracellular. 5-Methyltetrahydrofolate:L-homocysteine S-methyltransferase (EC 2.1.1.13, 2.1.1.14), no gene assigned. KEGG R00946.
- H2O + L-cysteine zwitterion <-> H(+) + NH4(+) + pyruvate + hydrogen sulfide in the intracellular. L-Cysteine hydrogen-sulfide-lyase (deaminating; pyruvate-forming) (EC 4.1.99.1, 4.4.1.1, 4.4.1.8), encoded by HYPMC_2428. KEGG R00782.
- H2O + L-methionine zwitterion <-> NH4(+) + 2-oxobutanoate + methanethiol in the intracellular. L-methionine methanethiol-lyase (deaminating;2-oxobutanoate-forming) (EC 4.4.1.11), encoded by HYPMC_2205 or MetaCyc_GJ7O_2208_MONOMER. KEGG R00654.
- H2O + L-cystine zwitterion <-> NH4(+) + pyruvate + 3-disulfanyl-L-alanine zwitterion in the intracellular. L-Cystine L-Cysteine-lyase (deaminating) (EC 4.4.1.1, 4.4.1.8), encoded by HYPMC_2428. KEGG R02408.
- H2O + ATP + L-methionine zwitterion <-> diphosphate(3-) + S-adenosyl-L-methionine + phosphate in the intracellular. ATP:L-methionine S-adenosyltransferase (EC 2.5.1.6), encoded by HYPMC_4769 or MetaCyc_GJ7O_4782_MONOMER. KEGG R00177.
- H(+) + S-adenosyl-L-methionine <-> CO(2) + S-adenosylmethioninaminium in the intracellular. S-adenosyl-L-methionine carboxy-lyase [(5-deoxy-5-adenosyl)(3-aminopropyl)methylsulfonium-forming] (EC 4.1.1.50), encoded by HYPMC_4048. KEGG R00178.

Genes: HYPMC_4903, MetaCyc_GJ7O_4919_MONOMER, HYPMC_4629, MetaCyc_GJ7O_4641_MONOMER, HYPMC_2499, MetaCyc_GJ7O_2502_MONOMER, HYPMC_0031, MetaCyc_GJ7O_26_MONOMER, HYPMC_0921, MetaCyc_GJ7O_922_MONOMER, HYPMC_0916, MetaCyc_GJ7O_917_MONOMER, HYPMC_4048, HYPMC_2428, MetaCyc_GJ7O_2428_MONOMER, HYPMC_4769, MetaCyc_GJ7O_4782_MONOMER, HYPMC_0559, MetaCyc_GJ7O_553_MONOMER, HYPMC_2205, MetaCyc_GJ7O_2208_MONOMER, HYPMC_3689, HYPMC_4748, MetaCyc_GJ7O_3697_MONOMER, MetaCyc_GJ7O_4761_MONOMER, HYPMC_0148, HYPMC_2110, HYPMC_3634, MetaCyc_GJ7O_146_MONOMER, MetaCyc_GJ7O_2112_MONOMER, MetaCyc_GJ7O_3642_MONOMER, HYPMC_1862, HYPMC_0970, MetaCyc_GJ7O_972_MONOMER, HYPMC_2938, HYPMC_3675, HYPMC_4073, MetaCyc_GJ7O_4081_MONOMER, HYPMC_2503, MetaCyc_GJ7O_2506_MONOMER

Subsystem: Cysteine and methionine metabolism